L-fucose degradation in Neomoorella glycerini

Class: Carbohydrate degradation. Proteins placed by automatic annotation (unreviewed entries).

Sub-pathway: L-lactaldehyde and glycerone phosphate from L-fucose
Step 1 of 3: L-fucose isomerase (EC 5.3.1.25). Genes: fucI (MGLY_26520, A0A6I5ZUD7)
  L-fucose = L-fuculose [RHEA:17233]
